Methylglyoxal Metabolism in Kordiimonas lacus S3 22
Subsystem of EMBL GEMs Kordiimonas lacus S3 22, a genome-scale metabolic model of Kordiimonas lacus S3 22. It holds 4 reactions and 5 genes.
The model file names no subsystems; reactions are grouped by the subsystem or pathway that their identifiers have in BiGG, VMH, KEGG or MetaCyc, so a group may be only a fragment of its pathway.

1. Methylglyoxal synthase (MGSA), EC 4.2.3.3
   Dihydroxyacetone phosphate → Methylglyoxal + Phosphate  (cytosol)
   Genes: none (spontaneous)

2. Aldose reductase (methylglyoxal) (ALR2), EC 1.1.1.-
   H+ + Methylglyoxal + NADPH → Acetol + NADP+  (cytosol)
   Genes: WP_082714676.1

3. Lactoylglutathione lyase (LGTHL), EC 4.4.1.5
   Reduced glutathione + Methylglyoxal → (R)-S-Lactoylglutathione  (cytosol)
   Genes: WP_068302839.1 or WP_068306739.1

4. Hydroxyacylglutathione hydrolase (GLYOX), EC 3.1.2.6
   H2O + (R)-S-Lactoylglutathione → Reduced glutathione + H+ + D-Lactate  (cytosol)
   Genes: WP_068304711.1 or WP_068304919.1